# Protein translocation > mitochondrion > inner mitochondrion membrane TIM22 insertion system > component Tim10

Organism: Quercus lobata
Source: MapMan bin assignment (PLAZA 5.0)

Genes assigned to this bin (3):
- QL02p079044
- QL02p091823
- TIM10 (Tim10/DDP family zinc finger protein)

Identifier: 23.2.4.4
Parent bin: Protein translocation > mitochondrion > inner mitochondrion membrane TIM22 insertion system
